Organism: Metabacillus litoralis. Proteins placed by automatic annotation (unreviewed entries).

Sub-pathway: 1-deoxy-D-xylulose 5-phosphate from D-glyceraldehyde 3-phosphate and pyruvate
Step 1 of 1: 1-deoxy-D-xylulose-5-phosphate synthase (EC 2.2.1.7). Genes: dxs (A6K24_06770, A0A179SUY6)
  D-glyceraldehyde 3-phosphate + pyruvate + H(+) = 1-deoxy-D-xylulose 5-phosphate + CO2 [RHEA:12605]

Not placed at a step:
Other members. Genes: dxs (FS935_04385, A0A5C6WC55)

Pathway: 1-deoxy-D-xylulose 5-phosphate biosynthesis (metabolic intermediate biosynthesis) in Metabacillus litoralis.
